UDP-alpha-D-glucuronate biosynthesis in Stylophora pistillata

Class: Nucleotide-sugar biosynthesis. Proteins placed by automatic annotation (unreviewed entries).

Sub-pathway: UDP-alpha-D-glucuronate from UDP-alpha-D-glucose
Step 1 of 1: UDP-glucose 6-dehydrogenase (EC 1.1.1.22). Genes: Ugdh (AWC38_SpisGene15637, A0A2B4RUP4)
  UDP-alpha-D-glucose + 2 NAD(+) + H2O = UDP-alpha-D-glucuronate + 2 NADH + 3 H(+) [RHEA:23596]
